A KEGG organism pathway
Organism: Metarhizium acridum (Eukaryotes > Fungi > Ascomycetes > Sordariomycetes)
Projected from a reference pathway through KEGG orthologs, so not all of it need apply to this organism.

## Genes
  J3458_001096 (19244420): signal recognition particle subunit SRP14 [K03104]
  J3458_018701 (90963600): signal recognition particle subunit SRP14 [K03104]
  SEC65_2 (19251545): signal recognition particle subunit SRP19 [K03105]
  SRP54_3 (19251130): signal recognition particle subunit SRP54 [K03106; EC 3.6.5.4]
  SRP68_1 (19245033): signal recognition particle subunit SRP68 [K03107]
  srp72_1 (19250746): signal recognition particle subunit SRP72 [K03108]
  J3458_001521 (19248371): YidC/Oxa1 family membrane protein insertase [K03217]
  J3458_018018 (19253537): protein transport protein SEC61 subunit gamma and related proteins [K07342]
  SBH1 (19251940): protein transport protein SEC61 subunit beta [K09481]
  SEC63 (19244718): translocation protein SEC63 [K09540]
  J3458_019531 (19253045): mitochondrial inner membrane protease subunit 1 [K09647; EC 3.4.21.-]
  J3458_001789 (19245610): mitochondrial inner membrane protease subunit 2 [K09648; EC 3.4.21.-]
  SEC61_2 (19251625): protein transport protein SEC61 subunit alpha [K10956]
  J3458_006904 (19253217): signal recognition particle receptor subunit beta [K12272]
  SEC62 (19245054): translocation protein SEC62 [K12275]
  J3458_003764 (90962181): signal peptidase complex subunit 1 [K12946; EC 3.4.-.-]
  SEC11_2 (19250055): signal peptidase I [K13280; EC 3.4.21.89]
  J3458_019839 (19252677): signal recognition particle receptor subunit alpha [K13431]
  sgt2_1 (19252616): small glutamine-rich tetratricopeptide repeat-containing protein alpha [K16365]
  J3458_013225 (19253327): Golgi to ER traffic protein 4 [K23387]
  J3458_022058 (19253883): ubiquitin-like protein 4 [K23388]
  J3458_008803 (19246828): SRP-independent targeting protein 2 [K27164]
  PHO88 (19247081): SRP-independent targeting protein 3 [K27165]

This pathway is Protein export - Metarhizium acridum.
KEGG pathway maw03060
Class: Genetic Information Processing > Folding, sorting and degradation
